MapMan bin: Protein modification > phosphorylation > protein serine/threonine phosphatase superfamily > PPP Fe-Zn-dependent phosphatase families > Shewanella-like phosphatase (SLP)
Species: Lonicera japonica
Database: MapMan bin assignment (PLAZA 5.0)
Identifier: 18.4.25.1.8
Parent bin: Protein modification > phosphorylation > protein serine/threonine phosphatase superfamily > PPP Fe-Zn-dependent phosphatase families

Genes assigned to this bin (3):
- Lj2A1092G52
- Lj6C216T6
- Lj6C207T2
